Reactions with no subsystem in unclassified Phascolarctobacterium (metagenomic species pangenome msp_0413) (part 3 of 3)
Subsystem of Gut microbiome atlas model msp_0413, a genome-scale metabolic model of unclassified Phascolarctobacterium (metagenomic species pangenome msp_0413). It holds 439 reactions.

- H2O + N-Substituted aminoacyl-tRNA => H+ + tRNA + N-Substituted amino acid in the cytosol. Aminoacyl-tRNA aminoacylhydrolase (EC 3.1.1.29), no gene assigned.
- trdrd + Ribonucleoside diphosphate => H2O + 2'-Deoxyribonucleoside diphosphate + trdox in the cytosol. 2'-Deoxyribonucleoside diphosphate:oxidized-thioredoxin (EC 1.17.4.1), no gene assigned.
- Ribonucleoside triphosphate + trdrd => H2O + 2'-Deoxyribonucleoside triphosphate + trdox in the cytosol. 2'-Deoxyribonucleoside triphosphate:oxydized-thioredoxin (EC 1.17.4.2), no gene assigned.
- H2O + GD1a => Neu5Ac + GM1 in the cytosol. rxn06760 (EC 3.2.1.18), no gene assigned.
- H2O + GM1 => Galactose + GM2 in the cytosol. D-Galactosyl-N-acetyl-D-galactosaminyl-(N-acetylneuraminyl)-D- (EC 3.2.1.23), no gene assigned.
- H2O + GM2 => Neu5Ac + GA2 in the cytosol. rxn06752 (EC 3.2.1.18), no gene assigned.
- H2O + Cyanoglycoside => D-Glucose + Cyanohydrin in the cytosol. Cyanoglycoside glucohydrolase (EC 3.2.1.21), no gene assigned.
- cis-3-Chloro-2-propene-1-ol => 2 H+ + cis-3-Chloroallyl aldehyde in the cytosol. rxn06889 (EC 1.1.1.1), no gene assigned.
- H2O + Formyl-L-methionyl peptide <=> Formate + H+ + Methionyl peptide in the cytosol. Formyl-L-methionyl peptide amidohydrolase (EC 3.5.1.88), no gene assigned.
- 2 H+ + O2- + Reduced rubredoxin <=> H2O2 + Oxidized rubredoxin in the cytosol. rubredoxin:superoxide oxidoreductase (EC 1.15.1.2), no gene assigned.
- H2O + H+ + N-Carbamoyl-L-amino acid <=> CO2 + NH3 + L-Amino acid in the cytosol. N-carbamoyl-L-amino acid amidohydrolase (EC 3.5.1.87), no gene assigned.
- H2O + Amide => NH3 + Carboxylic acid in the cytosol. rxn07056 (EC 3.5.1.1, 3.5.1.2, 3.5.1.3, 3.5.1.4, 3.5.1.5, 3.5.1.6, 3.5.1.12, 3.5.1.19, 3.5.1.20, 3.5.1.29, 3.5.1.30, 3.5.1.35, 3.5.1.38, 3.5.1.42, 3.5.1.43, 3.5.1.44), no gene assigned.
- NH3 + Amide => H2O + H+ + Amidines in the cytosol. rxn07059 (EC 3.5.3.5, 3.5.3.6, 3.5.3.9, 3.5.3.12, 3.5.3.13), no gene assigned.
- NADH + H+ + Chinone => NAD + Quinol in the cytosol. NADH:quinone oxidoreductase (EC 1.6.5.2), no gene assigned.
- 2 GTP <=> 2 PPi + cdiGMP in the cytosol. rxn07846 (EC 4.6.1.-), no gene assigned.
- NADPH + H+ + 3-oxo-cis-dodec-5-enoyl-[acyl-carrier protein] => NADP + (R)-3-hydroxy-cis-dodec-5-enoyl-[acyl-carrier protein] in the cytosol. 3-oxoacyl-[acyl-carrier-protein] reductase (n-C12:1) (EC 1.1.1.100), no gene assigned.
- NADPH + H+ + 3-oxo-cis-myristol-7-eoyl-[acyl-carrier protein] => NADP + (R)-3-hydroxy-cis-myristol-7-eoyl-[acyl-carrier protein] in the cytosol. 3-oxoacyl-[acyl-carrier-protein] reductase (n-C14:1) (EC 1.1.1.100), no gene assigned.
- NADPH + H+ + 3-oxo-cis-palm-9-eoyl-[acyl-carrier protein] => NADP + (R)-3-hydroxy-cis-palm-9-eoyl-[acyl-carrier protein] in the cytosol. 3-oxoacyl-[acyl-carrier-protein] reductase (n-C16:1) (EC 1.1.1.100), no gene assigned.
- NADPH + H+ + 3-Oxooctadecanoyl-[acyl-carrier protein] => NADP + R-3-Hydroxyoctadecanoyl-acyl-carrierprotein- in the cytosol. 3-oxoacyl-[acyl-carrier-protein] reductase (n-C18:0) (EC 1.1.1.100), no gene assigned.
- NADPH + H+ + 3-oxo-cis-vacc-11-enoyl-[acyl-carrier protein] => NADP + (R)-3-hydroxy-cis-vacc-11-enoyl-[acyl-carrier protein] in the cytosol. 3-oxoacyl-[acyl-carrier-protein] reductase (n-C18:1) (EC 1.1.1.100), no gene assigned.
- NADPH + H+ + Acetoacetyl-ACP => NADP + (R)-3-Hydroxyacyl-[acyl-carrier protein] in the cytosol. 3-oxoacyl-[acyl-carrier-protein] reductase (n-C4:0) (EC 1.1.1.100), no gene assigned.
- H2O + Arbutin-6P => D-glucose-6-phosphate + Quinol in the cytosol. Arbutin 6-phosphate glucohydrolase (EC 3.2.1.86), no gene assigned.
- H2O + NAD + AIR => NADH + 2 Formate + 4 H+ + 4-Amino-5-phosphomethyl-2-methylpyrimidine in the cytosol. 4-amino-2-methyl-5-phosphomethylpyrimidine synthetase, no gene assigned.
- S-Adenosyl-L-methionine + S + Dethiobiotin => L-Methionine + H+ + BIOT + 5'-Deoxyadenosine in the cytosol. Biotin synthase (EC 2.8.1.6), no gene assigned.
- ATP + 1,2-Diacyl-sn-glycerol didodecanoyl => ADP + 1,2-didodecanoyl-sn-glycerol 3-phosphate in the cytosol. diacylglycerol kinase (n-C12:0) (EC 2.7.1.107), no gene assigned.
- ATP + 1,2-Diacyl-sn-glycerol ditetradecanoyl => ADP + 1,2-ditetradecanoyl-sn-glycerol 3-phosphate in the cytosol. diacylglycerol kinase (n-C14:0) (EC 2.7.1.107), no gene assigned.
- ATP + 1,2-Diacyl-sn-glycerol ditetradec-7-enoyl => ADP + 1,2-ditetradec-7-enoyl-sn-glycerol 3-phosphate in the cytosol. diacylglycerol kinase (n-C14:1) (EC 2.7.1.107), no gene assigned.
- ATP + 1,2-Diacyl-sn-glycerol dihexadecanoyl => ADP + 1,2-dihexadecanoyl-sn-glycerol 3-phosphate in the cytosol. diacylglycerol kinase (n-C16:0) (EC 2.7.1.107), no gene assigned.
- ATP + 1,2-Diacyl-sn-glycerol dihexadec-9-enoyl => ADP + 1,2-dihexadec-9-enoyl-sn-glycerol 3-phosphate in the cytosol. diacylglycerol kinase (n-C16:1) (EC 2.7.1.107), no gene assigned.
- ATP + 1,2-Diacyl-sn-glycerol dioctadecanoyl => ADP + 1,2-dioctadecanoyl-sn-glycerol 3-phosphate in the cytosol. diacylglycerol kinase (n-C18:0) (EC 2.7.1.107), no gene assigned.
- ATP + 1,2-Diacyl-sn-glycerol dioctadec-11-enoyl => ADP + 1,2-dioctadec-11-enoyl-sn-glycerol 3-phosphate in the cytosol. diacylglycerol kinase (n-C18:1) (EC 2.7.1.107), no gene assigned.
- NADH + H+ + trans-3-cis-5-dodecenoyl-[acyl-carrier protein] => NAD + cis-dodec-5-enoyl-[acyl-carrier protein] in the cytosol. enoyl-[acyl-carrier-protein] reductase (NADH) (n-C12:1) (EC 1.3.1.9), no gene assigned.
- NADH + H+ + trans-3-cis-7-myristoleoyl-[acyl-carrier protein] => NAD + Tetradecenoyl-ACP in the cytosol. enoyl-[acyl-carrier-protein] reductase (NADH) (n-C14:1) (EC 1.3.1.9), no gene assigned.
- NADH + H+ + trans-3-cis-9-palmitoleoyl-[acyl-carrier protein] => NAD + Hexadecenoyl-ACP in the cytosol. enoyl-[acyl-carrier-protein] reductase (NADH) (n-C16:1) (EC 1.3.1.9), no gene assigned.
- NADH + H+ + trans-octadec-2-enoyl-[acyl-carrier protein] => NAD + Octadecanoyl-ACP in the cytosol. enoyl-[acyl-carrier-protein] reductase (NADH) (n-C18:0) (EC 1.3.1.9), no gene assigned.
- NADH + H+ + trans-3-cis-11-vacceoyl-[acyl-carrier protein] => NAD + Octadecenoyl-ACP in the cytosol. enoyl-[acyl-carrier-protein] reductase (NADH) (n-C18:1) (EC 1.3.1.9), no gene assigned.
- H2O + (2E)-Octadecenoyl-CoA => (S)-3-Hydroxyoctadecanoyl-CoA in the cytosol. 3-hydroxyacyl-CoA dehydratase (3-hydroxyoctadecanoyl-CoA) (EC 4.2.1.17), no gene assigned.
- ATP + CoA + H+ + Decanoate => PPi + AMP + Decanoyl-CoA in the cytosol. fatty-acid-CoA ligase (decanoate transport via vectoral Co-A coupling) (EC 6.2.1.3), no gene assigned.
- ATP + CoA + H+ + Hexanoate => PPi + AMP + Hexanoyl-CoA in the cytosol. fatty-acid-CoA ligase (hexanoate transport via vectoral Co-A coupling) (EC 6.2.1.3), no gene assigned.
- ATP + CoA + H+ + octanoate => PPi + AMP + Octanoyl-CoA in the cytosol. fatty-acid-CoA ligase (octanoate transport via vectoral Co-A coupling) (EC 6.2.1.3), no gene assigned.
- H2O + Glycerophosphoserine => L-Serine + Glycerol-3-phosphate in the cytosol. Glycerophosphodiester phosphodiesterase (Glycerophosphoserine) (EC 3.1.4.46), no gene assigned.
- L-Serine + CDP-diacylglycerol => CMP + phosphatidylserine (Ecoli) in the cytosol. Phosphatidylserine syntase (Ecoli) (EC 2.7.8.8), no gene assigned.
- H+ + phosphatidylserine (Ecoli) => CO2 + Phosphatidylethanolamine (Ecoli) in the cytosol. Phosphatidylserine decarboxylase (Ecoli) (EC 4.1.1.65), no gene assigned.
- H2O + Glycerophosphoglycerol => Glycerol-3-phosphate + Glycerol in the cytosol. Glycerophosphodiester phosphodiesterase (Glycerophosphoglycerol) (EC 3.1.4.46), no gene assigned.
- ATP + L-Lysine + H+ + tRNA(Lys) => PPi + AMP + L-Lysine-tRNA (Lys) in the cytosol. Lysyl-tRNA synthetase (EC 6.1.1.6), no gene assigned.
- H2O + two disacharide linked murein units, pentapeptide crosslinked tetrapeptide (A2pm->D-ala) (middle of chain) <=> Ala-Ala + two disacharide linked murein units, tripeptide crosslinked tetrapeptide (A2pm->D-ala) (middle of chain) in the cytosol. murein L,D-carboxypeptidase (murein5px4p) (periplasm) (EC 3.4.17.13), no gene assigned.
- H2O + two linked disacharide pentapeptide murein units (uncrosslinked, middle of chain) <=> Ala-Ala + two linked disacharide pentapeptide and tripeptide murein units (uncrosslinked, middle of chain) in the cytosol. murein L,D-carboxypeptidase (murein5p5p) (periplasm) (EC 3.4.17.13), no gene assigned.
- H2O + two disacharide linked murein units, pentapeptide corsslinked tripeptide (A2pm->A2pm) (middle of chain) <=> Ala-Ala + two disacharide linked murein units, tripeptide crosslinked tripeptide (A2pm->A2pm) (middle of chain) in the cytosol. murein L,D-carboxypeptidase (murein5px3p) (periplasm) (EC 3.4.17.13), no gene assigned.
- H2O + dIMP => Phosphate + H+ + Deoxyinosine in the cytosol. 5'-nucleotidase (dIMP) (EC 3.1.3.5), no gene assigned.
- H2O + GTP => H+ + Guanosine + Triphosphate in the cytosol. Nucleoside triphosphate tripolyhydrolase (EC 3.1.5.1), no gene assigned.
- H2O + Phosphatidylglycerol didodecanoyl => H+ + ddca + 2-Acyl-sn-glycero-3-phosphoglycerol dodecanoyl in the cytosol. Phospholipase A1 (phosphatidylglycerol, n-C12:0) (periplasm) (EC 3.1.1.32), no gene assigned.
- H2O + Phosphatidylglycerol ditetradecanoyl => H+ + Myristic acid + 2-Acyl-sn-glycero-3-phosphoglycerol tetradecanoyl in the cytosol. Phospholipase A1 (phosphatidylglycerol, n-C14:0) (periplasm) (EC 3.1.1.32), no gene assigned.
- H2O + Phosphatidylglycerol ditetradec-7-enoyl => H+ + tetradecenoate + 2-Acyl-sn-glycero-3-phosphoglycerol tetradec-7-enoyl in the cytosol. Phospholipase A1 (phosphatidylglycerol, n-C14:1) (periplasm) (EC 3.1.1.32), no gene assigned.
- H2O + Phosphatidylglycerol dihexadecanoyl => H+ + Palmitate + 2-Acyl-sn-glycero-3-phosphoglycerol hexadecanoyl in the cytosol. Phospholipase A1 (phosphatidylglycerol, n-C16:0) (periplasm) (EC 3.1.1.32), no gene assigned.
- H2O + Phosphatidylglycerol dihexadec-9-enoyl => H+ + hexadecenoate + 2-Acyl-sn-glycero-3-phosphoglycerol hexadec-9-enoyl in the cytosol. Phospholipase A1 (phosphatidylglycerol, n-C16:1) (periplasm) (EC 3.1.1.32), no gene assigned.
- H2O + Phosphatidylglycerol dioctadecanoyl => H+ + ocdca + 2-Acyl-sn-glycero-3-phosphoglycerol octadecanoyl in the cytosol. Phospholipase A1 (phosphatidylglycerol, n-C18:0) (periplasm) (EC 3.1.1.32), no gene assigned.
- H2O + Phosphatidylglycerol dioctadec-11-enoyl => H+ + octadecenoate + 2-Acyl-sn-glycero-3-phosphoglycerol octadec-11-enoyl in the cytosol. Phospholipase A1 (phosphatidylglycerol, n-C18:1) (periplasm) (EC 3.1.1.32), no gene assigned.
- ATP + Phosphate + H+ <=> ADP + PPi in the cytosol. polyphosphate kinase (EC 2.7.4.1), no gene assigned.
- H2O + UDP-N-acetylglucosamine => UMP + N-Acetyl-D-glucosamine1-phosphate in the cytosol. UDP-N-acetyl-D-glucosamine pyrophosphohydrolase (periplasm) (EC 3.6.1.45), no gene assigned.
- H2O + N-Acetyl-D-glucosamine1-phosphate => Phosphate + H+ + N-Acetyl-D-glucosamine in the cytosol. N-acetyl-D-glucosamine 1-phosphatase (periplasm) (EC 3.1.3.10), no gene assigned.
- H2O + UDP-galactose => UMP + D-Galactose 1-phosphate in the cytosol. UDPgalactose pyrophosphohydrolase (EC 3.6.1.45), no gene assigned.
- H2O + D-Galactose 1-phosphate => Phosphate + H+ + Galactose in the cytosol. D-galactose 1-phosphatase (EC 3.1.3.10), no gene assigned.
- H2O + UDPglucuronate => UMP + D-Glucuronate 1-phosphate in the cytosol. UDP-D-glucuronate pyrophosphohydrolase (periplasm) (EC 3.6.1.45), no gene assigned.
- NADH + H+ + L-Sorbose => NAD + D-Gulitol in the cytosol. L-sorbitol dehydrogenase (L-sorbose-producing) (EC 1.1.1.14), no gene assigned.
- 2-Methylcitrate => Pyruvate + Succinate in the cytosol. methyisocitrate lyase, mitochondrial (EC 4.1.3.30), no gene assigned.
- NADH + L-Glutamyl 5-phosphate <=> NAD + Phosphate + L-Glutamate5-semialdehyde in the cytosol. glutamate-5-semialdehyde dehydrogenase (EC 1.2.1.41), no gene assigned.
- ATP + CoA + H+ + hexacosanoate => PPi + AMP + Hexacosanoyl-CoA in the cytosol. fatty-acid--CoA ligase (n-C26:0), peroxisomal (EC 6.2.1.3), no gene assigned.
- ATP + CoA + H+ + tetracosanoate => PPi + AMP + Lignoceroyl-CoA in the cytosol. fatty-acid--CoA ligase (n-C24:0), peroxisomal (EC 6.2.1.3), no gene assigned.
- ATP + CoA + H+ + octadecynoate => PPi + AMP + Octadecynoyl-CoA in the cytosol. fatty-acid--CoA ligase (octadecynoate) (EC 6.2.1.3), no gene assigned.
- H2O + trans-Hexacos-2-enoyl-CoA <=> (S)-3-Hydroxyhexacosyl-CoA in the cytosol. 3-hydroxyacyl-CoA dehydratase (3-hydroxyhexacosyl-CoA), peroxisomal (EC 4.2.1.17), no gene assigned.
- S + Dethiobiotin => 2 H+ + BIOT in the cytosol. biotin synthase (EC 2.8.1.6), no gene assigned.
- S-Adenosyl-L-methionine + Cytosine => S-Adenosyl-homocysteine + H+ + 5-Methylcytosine in the cytosol. cytosine 5-methyltransferase (EC 2.1.1.37), no gene assigned.
- 2,3-Dihydroxy-3-methylvalerate => H2O + (R)-2-Oxo-3-methylpentanoate in the cytosol. dihydroxy-acid dehydratase (2,3-dihydroxy-3-methylpentanoate) (EC 4.2.1.9), no gene assigned.
- 2 H2O + Arabinan <=> 3 L-Arabinose in the cytosol. alpha-N-arabinofuranosidase (EC 3.2.1.55), no gene assigned.
- H2O + Salicin-6P => D-glucose-6-phosphate + Saligenin in the cytosol. Salicin 6-phosphate glucohydrolase (EC 3.2.1.86), no gene assigned.
- H2O + 1,4-beta-D-Xylan <=> Xylose in the cytosol. xylan 1,4-beta-xylosidase (EC 3.2.1.37), no gene assigned.
- ATP + CoA + Fatty acid (Iso-C16:1) => PPi + AMP + Iso-C16:1 CoA in the cytosol. fatty-acid--CoA ligase (Iso-C16:1) (EC 6.2.1.3), no gene assigned.
- ATP + CoA + Fatty acid (Anteiso-C17:1) => PPi + AMP + Anteiso-C17:1 CoA in the cytosol. fatty-acid--CoA ligase (anteiso-C17:1) (EC 6.2.1.3), no gene assigned.
- ATP + CoA + Fatty acid (Iso-C17:1) => PPi + AMP + Iso-C17:1 CoA in the cytosol. fatty-acid--CoA ligase (Iso-C17:1) (EC 6.2.1.3), no gene assigned.
- H2O + CMP + H+ => NH3 + UMP in the cytosol. dCMP deaminase (CMP) (EC 3.5.4.12), no gene assigned.
- NAD + GTP => NADP + GDP in the cytosol. NAD kinase (GTP) (EC 2.7.1.23), no gene assigned.
- NAD + dGTP => NADP + dGDP in the cytosol. NAD kinase (dGTP) (EC 2.7.1.23), no gene assigned.
- NAD + TTP => NADP + dTDP in the cytosol. NAD kinase (dTTP) (EC 2.7.1.23), no gene assigned.
- H2O + ATP + Cbl <=> Phosphate + PPi + Calomide in the cytosol. cob(I)alamin adenosyltransferase (EC 2.5.1.17), no gene assigned.
- 45 CDPglycerol + N-Acetyl-beta-D-mannosaminyl-1,4-N-acetyl-D- glucosaminyldiphosphoundecaprenol => 45 CMP + Prenol-45n teichoic acid in the cytosol. CDP-glycerol:poly(glycerophosphate) glycerophosphotransferase (EC 2.7.8.12), no gene assigned.
- 45 UDP-glucose + Prenol-45n teichoic acid => 45 UDP + Prenol-45n teichoic acid-glucose substituted in the cytosol. Poly(glycerol-phosphate) alpha-glucosyltransferase (EC 2.4.1.52), no gene assigned.
- Prenol-45n teichoic acid + Peptidoglycan polymer (n-1 subunits) => Undecaprenylphosphate + glycerol teichoic acid (n=45), linked, unsubstituted in the cytosol. Teichoic acid (unsubstituted) export (EC 3.6.3.40), no gene assigned.
- CO2 + Diisoheptadecanoylphosphatidylethanolamine => 2 H+ + Diisoheptadecanoylphosphatidylserine in the cytosol. isoheptadecanoyl-phosphatidylserine decarboxylase (EC 4.1.1.65), no gene assigned.
- CO2 + Dianteisoheptadecanoylphosphatidylethanolamine => 2 H+ + Dianteisoheptadecanoylphosphatidylserine in the cytosol. anteisoheptadecanoyl-phosphatidylserine decarboxylase (EC 4.1.1.65), no gene assigned.
- CO2 + Diisotetradecanoylphosphatidylethanolamine => 2 H+ + Diisotetradecanoylphosphatidylserine in the cytosol. isotetradecanoyl-phosphatidylserine decarboxylase (EC 4.1.1.65), no gene assigned.
- CO2 + Diisopentadecanoylphosphatidylethanolamine => 2 H+ + Diisopentadecanoylphosphatidylserine in the cytosol. isopentadecanoyl-phosphatidylserine decarboxylase (EC 4.1.1.65), no gene assigned.
- CO2 + Dianteisopentadecanoylphosphatidylethanolamine => 2 H+ + Dianteisopentadecanoylphosphatidylserine in the cytosol. anteisopentadecanoyl-phosphatidylserine decarboxylase (EC 4.1.1.65), no gene assigned.
- CO2 + Diisohexadecanoylphosphatidylethanolamine => 2 H+ + Diisohexadecanoylphosphatidylserine in the cytosol. isohexadecanoyl-phosphatidylserine decarboxylase (EC 4.1.1.65), no gene assigned.
- ATP + 1,2-Diisoheptadecanoyl-sn-glycerol => ADP + 1,2-diisoheptadecanoyl-sn-glycerol 3-phosphate in the cytosol. isoheptadecanoyl-Diacylglycerol kinase (EC 2.7.1.107), no gene assigned.
- ATP + 1,2-Dianteisoheptadecanoyl-sn-glycerol => ADP + 1,2-dianteisoheptadecanoyl-sn-glycerol 3-phosphate in the cytosol. anteisoheptadecanoyl-Diacylglycerol kinase (EC 2.7.1.107), no gene assigned.
- ATP + 1,2-Diisotetradecanoyl-sn-glycerol => ADP + 1,2-diisotetradecanoyl-sn-glycerol 3-phosphate in the cytosol. isotetradecanoyl-Diacylglycerol kinase (EC 2.7.1.107), no gene assigned.
- ATP + 1,2-Diisopentadecanoyl-sn-glycerol => ADP + 1,2-diisopentadecanoyl-sn-glycerol 3-phosphate in the cytosol. isopentadecanoyl-Diacylglycerol kinase (EC 2.7.1.107), no gene assigned.
- ATP + 1,2-Dianteisopentadecanoyl-sn-glycerol => ADP + 1,2-dianteisopentadecanoyl-sn-glycerol 3-phosphate in the cytosol. anteisopentadecanoyl-Diacylglycerol kinase (EC 2.7.1.107), no gene assigned.
- ATP + 1,2-Diisohexadecanoyl-sn-glycerol => ADP + 1,2-diisohexadecanoyl-sn-glycerol 3-phosphate in the cytosol. isohexadecanoyl-Diacylglycerol kinase (EC 2.7.1.107), no gene assigned.
- 24 CDPglycerol + Diglucosyl-1,2 dipalmitoylglycerol => 24 CMP + Palmitoyllipoteichoic acid (n=24), linked, unsubstituted in the cytosol. palmitoyl-lipoteichoic acid synthesis (n=24), linked, unsubstituted (EC 2.7.8.12), no gene assigned.
- 24 UDP-glucose + Palmitoyllipoteichoic acid (n=24), linked, unsubstituted => 24 UDP + Palmitoyllipoteichoic acid (n=24), linked, glucose substituted in the cytosol. palmitoyl-lipoteichoic acid synthesis (n=24), linked, glucose substituted (EC 2.4.1.52), no gene assigned.
- 24 CDPglycerol + Diglucosyl-1,2 dimyristoylglycerol => 24 CMP + Myristoyllipoteichoic acid (n=24), linked, unsubstituted in the cytosol. myristoyl-lipoteichoic acid synthesis (n=24), linked, unsubstituted (EC 2.7.8.12), no gene assigned.
- 24 UDP-glucose + Myristoyllipoteichoic acid (n=24), linked, unsubstituted => 24 UDP + Myristoyllipoteichoic acid (n=24), linked, glucose substituted in the cytosol. myristoyl-lipoteichoic acid synthesis (n=24), linked, glucose substituted (EC 2.4.1.52), no gene assigned.
- 24 CDPglycerol + Diglucosyl-1,2 distearoylglycerol => 24 CMP + Stearoyllipoteichoic acid (n=24), linked, unsubstituted in the cytosol. stearoyl-lipoteichoic acid synthesis (n=24), linked, unsubstituted (EC 2.7.8.12), no gene assigned.
- 24 UDP-glucose + Stearoyllipoteichoic acid (n=24), linked, unsubstituted => 24 UDP + Stearoyllipoteichoic acid (n=24), linked, glucose substituted in the cytosol. stearoyl-lipoteichoic acid synthesis (n=24), linked, glucose substituted (EC 2.4.1.52), no gene assigned.
- 24 CDPglycerol + Diglucosyl-1,2 diisoheptadecanoylglycerol => 24 CMP + Isoheptadecanoyllipoteichoic acid (n=24), linked, unsubstituted in the cytosol. isoheptadecanoyl-lipoteichoic acid synthesis (n=24), linked, unsubstituted (EC 2.7.8.12), no gene assigned.
- 24 UDP-glucose + Isoheptadecanoyllipoteichoic acid (n=24), linked, unsubstituted => 24 UDP + Isoheptadecanoyllipoteichoic acid (n=24), linked, glucose substituted in the cytosol. isoheptadecanoyl-lipoteichoic acid synthesis (n=24), linked, glucose substituted (EC 2.4.1.52), no gene assigned.
- 24 CDPglycerol + Diglucosyl-1,2 dianteisoheptadecanoylglycerol => 24 CMP + Anteisoheptadecanoyllipoteichoic acid (n=24), linked, unsubstituted in the cytosol. anteisoheptadecanoyl-lipoteichoic acid synthesis (n=24), linked, unsubstituted (EC 2.7.8.12), no gene assigned.
- 24 UDP-glucose + Anteisoheptadecanoyllipoteichoic acid (n=24), linked, unsubstituted => 24 UDP + Anteisoheptadecanoyllipoteichoic acid (n=24), linked, glucose substituted in the cytosol. anteisoheptadecanoyl-lipoteichoic acid synthesis (n=24), linked, glucose substituted (EC 2.4.1.52), no gene assigned.
- 24 CDPglycerol + Diglucosyl-1,2 diisotetradecanoylglycerol => 24 CMP + Isotetradecanoyllipoteichoic acid (n=24), linked, unsubstituted in the cytosol. isotetradecanoyl-lipoteichoic acid synthesis (n=24), linked, unsubstituted (EC 2.7.8.12), no gene assigned.
- 24 UDP-glucose + Isotetradecanoyllipoteichoic acid (n=24), linked, unsubstituted => 24 UDP + Isotetradecanoyllipoteichoic acid (n=24), linked, glucose substituted in the cytosol. isotetradecanoyl-lipoteichoic acid synthesis (n=24), linked, glucose substituted (EC 2.4.1.52), no gene assigned.
- 24 CDPglycerol + Diglucosyl-1,2 diisopentadecanoylglycerol => 24 CMP + Isopentadecanoyllipoteichoic acid (n=24), linked, unsubstituted in the cytosol. isopentadecanoyl-lipoteichoic acid synthesis (n=24), linked, unsubstituted (EC 2.7.8.12), no gene assigned.
- 24 UDP-glucose + Isopentadecanoyllipoteichoic acid (n=24), linked, unsubstituted => 24 UDP + Isopentadecanoyllipoteichoic acid (n=24), linked, glucose substituted in the cytosol. isopentadecanoyl-lipoteichoic acid synthesis (n=24), linked, glucose substituted (EC 2.4.1.52), no gene assigned.
- 24 CDPglycerol + Diglucosyl-1,2 dianteisopentadecanoylglycerol => 24 CMP + Anteisopentadecanoyllipoteichoic acid (n=24), linked, unsubstituted in the cytosol. anteisopentadecanoyl-lipoteichoic acid synthesis (n=24), linked, unsubstituted (EC 2.7.8.12), no gene assigned.
- 24 UDP-glucose + Anteisopentadecanoyllipoteichoic acid (n=24), linked, unsubstituted => 24 UDP + Anteisopentadecanoyllipoteichoic acid (n=24), linked, glucose substituted in the cytosol. anteisopentadecanoyl-lipoteichoic acid synthesis (n=24), linked, glucose substituted (EC 2.4.1.52), no gene assigned.
- 24 CDPglycerol + Diglucosyl-1,2 diisohexadecanoylglycerol => 24 CMP + Isohexadecanoyllipoteichoic acid (n=24), linked, unsubstituted in the cytosol. isohexadecanoyl-lipoteichoic acid synthesis (n=24), linked, unsubstituted (EC 2.7.8.12), no gene assigned.
- 24 UDP-glucose + Isohexadecanoyllipoteichoic acid (n=24), linked, unsubstituted => 24 UDP + Isohexadecanoyllipoteichoic acid (n=24), linked, glucose substituted in the cytosol. isohexadecanoyl-lipoteichoic acid synthesis (n=24), linked, glucose substituted (EC 2.4.1.52), no gene assigned.
- ATP + CoA + H+ + fa1 => PPi + AMP + Iso-C14:0 CoA in the cytosol. fatty-acid--CoA ligase (Iso-C14:0) (EC 6.2.1.3), no gene assigned.
- ATP + CoA + H+ + fa4 => PPi + AMP + Anteiso-C15:0 CoA in the cytosol. fatty-acid--CoA ligase (anteiso-C15:0) (EC 6.2.1.3), no gene assigned.
- ATP + CoA + H+ + fa3 => PPi + AMP + Iso-C15:0 CoA in the cytosol. fatty-acid--CoA ligase (Iso-C15:0) (EC 6.2.1.3), no gene assigned.
- ATP + CoA + H+ + fa6 => PPi + AMP + Iso-C16:0 CoA in the cytosol. fatty-acid--CoA ligase (Iso-C16:0) (EC 6.2.1.3), no gene assigned.
- ATP + CoA + H+ + fa12 => PPi + AMP + Anteiso-C17:0 CoA in the cytosol. fatty-acid--CoA ligase (anteiso-C17:0) (EC 6.2.1.3), no gene assigned.
- ATP + CoA + H+ + fa11 => PPi + AMP + Iso-C17:0 CoA in the cytosol. fatty-acid--CoA ligase (Iso-C17:0) (EC 6.2.1.3), no gene assigned.
- Protoporphyrin + Iron(II) mycobactin T <=> Heme + 2 H+ + mycobactin T in the cytosol. Ferrochelatase, no gene assigned.
- Fe2+ + Protoporphyrin <=> Heme + 2 H+ in the cytosol. ferrochelatase, no gene assigned.
- Iron(II) mycobactin T <=> Fe2+ + mycobactin T in the cytosol. Mycobactin Fe transfer, no gene assigned.
- S-Adenosyl-L-methionine + tRNA uridine => S-Adenosyl-homocysteine + H+ + tRNA containing thymine in the cytosol. S-Adenosyl-L-methionine:tRNA (uracil-5-)-methyltransferase (EC 2.1.1.35), no gene assigned.
- S-Adenosyl-L-methionine + tRNA guanine => S-Adenosyl-homocysteine + H+ + tRNA containing N1-methylguanine in the cytosol. S-Adenosyl-L-methionine:tRNA (guanine-N1-)-methyltransferase (EC 2.1.1.31), no gene assigned.
- S-Adenosyl-L-methionine + tRNA guanine => S-Adenosyl-homocysteine + tRNA containing N7-methylguanine in the cytosol. S-Adenosyl-L-methionine:tRNA (guanine-N7-)-methyltransferase (EC 2.1.1.33), no gene assigned.
- H2O + Penicillin G => H+ + Benzylpenicilloic acid in the cytosol. rxn11599 (EC 3.5.2.6), no gene assigned.
- NAD + 4-(Phosphonooxy)-threonine <=> NADH + CO2 + 3-Amino-2-oxopropyl phosphate in the cytosol. 4-(phosphonooxy)threonine:NAD oxidoreductase (EC 1.1.1.262), no gene assigned.
- S-Adenosyl-L-methionine + tRNA UpsiC => S-Adenosyl-homocysteine + H+ + tRNA TpsiC in the cytosol. S-Adenosyl-L-methionine:tRNA (uracil-5-)-methyltransferase (EC 2.1.1.35), no gene assigned.
- PPi + AICAR <=> PRPP + C04051 in the cytosol. adenine phosphoribosyltransferase (EC 2.4.2.7), no gene assigned.
- H2O + Gly-Cys => Glycine + L-Cysteine in the cytosol. Gly-Cys aminopeptidase (EC 3.4.11.2), no gene assigned.
- H2O + Gly-Leu => Glycine + L-Leucine in the cytosol. Gly-Leu aminopeptidase (EC 3.4.11.2), no gene assigned.
- H2O + Gly-Phe => Glycine + L-Phenylalanine in the cytosol. Gly-Phe aminopeptidase (EC 3.4.11.2), no gene assigned.
- H2O + Gly-Tyr => Glycine + L-Tyrosine in the cytosol. Gly-Try aminopeptidase (EC 3.4.11.2), no gene assigned.
- H2O + Crotonyl-CoA <=> 3-Hydroxybutyryl-CoA in the cytosol. 3-Hydroxybutyryl-CoA-hydratase, no gene assigned.
- NAD + 3-Hydroxybutyryl-CoA <=> NADH + H+ + Acetoacetyl-CoA in the cytosol. 3-Hydroxybutyryl-CoA-reductase, no gene assigned.
- NADP + H+ + ferrodoxin (reduced form 4:2) <=> NADPH + ferrodoxin (oxidized form 4:2) in the cytosol. ferredoxin-NADP reductase (EC 1.18.1.2), no gene assigned.
- 4-Aminobutanal + 1,3-Propanediamine + FADH2 => H2O + FAD + Spermidine in the cytosol. Spermidine dehydrogenase, no gene assigned.
- 2 Undecaprenyl-diphospho-N-acetylmuramoyl--N-acetylglucosamine-L-ala-D-glu-meso-2-6-diaminopimeloyl-D-ala-D-ala => 2 H+ + 2 Bactoprenyl diphosphate + two linked disacharide pentapeptide murein units (uncrosslinked, middle of chain) in the cytosol. Peptidoglycan subunit synthesis, no gene assigned.
- ATP + N-Acetyl-D-hexosamine <=> ADP + N-Acetyl-alpha-D-hexosamine 1-phosphate in the cytosol. ATP:N-acetyl-D-hexosamine 1-phosphotransferase (EC 2.7.1.162), no gene assigned.
- ATP + tRNA uridine + C15812 <=> PPi + AMP + C15811 + tRNA containing s2U in the cytosol. [enzyme]-S-sulfanylcysteine:tRNA-uridine sulfurtransferase(ATP-hydrolysing) (EC 2.8.1.4), no gene assigned.
- NADPH + H+ + 2-Keto-D-gluconic acid => NADP + GLCN in the cytosol. D-gluconate:NADP+ 2-oxidoreductase (EC 1.1.1.215), no gene assigned.
- ATP + Protein tyrosine => ADP + Protein tyrosine phosphate in the cytosol. ATP:[protein]-L-tyrosine O-phosphotransferase (receptor-type) (EC 2.7.10.1, 2.7.10.2, 2.7.12.1, 2.7.12.2), no gene assigned.
- H2O + Protein tyrosine phosphate => Phosphate + H+ + Protein tyrosine in the cytosol. Protein-tyrosine-phosphate phosphohydrolase (EC 3.1.3.48), no gene assigned.